# RNA biosynthesis > DNA-dependent RNA polymerase (Pol) complexes > Pol III catalytic components > subunit 1

Organism: Pisum sativum
Source: MapMan bin assignment (PLAZA 5.0)

Genes assigned to this bin (1):
- Psat7g221400

Identifier: 15.1.3.1
Parent bin: RNA biosynthesis > DNA-dependent RNA polymerase (Pol) complexes > Pol III catalytic components
